Siroheme biosynthesis in Falsibacillus albus

Class: Porphyrin-containing compound metabolism. Proteins placed by automatic annotation (unreviewed entries).

Sub-pathway: sirohydrochlorin from precorrin-2
Step 1 of 1: precorrin-2 dehydrogenase (EC 1.3.1.76). Genes: D9X91_09710 (A0A3L7K597)
  precorrin-2 + NAD(+) = sirohydrochlorin + NADH + 2 H(+) [RHEA:15613]
